NAD(+) biosynthesis in Mycobacterium tuberculosis variant bovis AF2122/97

Class: Cofactor biosynthesis. Proteins placed by automatic annotation (unreviewed entries).

Sub-pathway: nicotinate D-ribonucleotide from nicotinate
Step 1 of 1: nicotinate phosphoribosyltransferase (EC 6.3.4.21). Genes: pncB1 (BQ2027_MB1365C, A0A1R3XY18), pncb2 (BQ2027_MB0588C, A0A679LC66)
  5-phospho-alpha-D-ribose 1-diphosphate + nicotinate + ATP + H2O = nicotinate beta-D-ribonucleotide + ADP + phosphate + diphosphate [RHEA:36163]

Sub-pathway: nicotinate D-ribonucleotide from quinolinate
Step 1 of 1: nicotinate-nucleotide diphosphorylase (carboxylating) (EC 2.4.2.19). Genes: nadC (BQ2027_MB1622, A0A1R3XZ55)
  nicotinate beta-D-ribonucleotide + CO2 + diphosphate = quinolinate + 5-phospho-alpha-D-ribose 1-diphosphate + 2 H(+) [RHEA:12733]
